GDP-alpha-D-mannose biosynthesis in Pseudomonas viridiflava ICMP 13104

Class: Nucleotide-sugar biosynthesis. Proteins placed by automatic annotation (unreviewed entries).

Sub-pathway: GDP-alpha-D-mannose from alpha-D-mannose 1-phosphate (GTP route)
Step 1 of 1: mannose-1-phosphate guanylyltransferase (EC 2.7.7.13); mannose-6-phosphate isomerase (EC 5.3.1.8). Genes: AO067_22260 (A0A0W0H107), AO067_18100 (A0A0W0HNF2)
  alpha-D-mannose 1-phosphate + GTP + H(+) = GDP-alpha-D-mannose + diphosphate [RHEA:15229]
  D-mannose 6-phosphate = D-fructose 6-phosphate [RHEA:12356]
